phaeogem Hapterophycus canaliculatus MALE: D-glucuronate degradation I
Organism: Hapterophycus canaliculatus
3 reactions and 5 genes.

reaction | equation | compartment | EC | gene rule | PMID
L-XYLULOSE-REDUCTASE-RXN: Xylitol:NADP+ 4-oxidoreductase (L-xylulose-forming) | xylitol + NADP+ <=> L-xylulose + NADPH + H+ | cytosol | - | (H_canaliculatus_M_contigs71768_1_1) or (H_canaliculatus_M_contigs1027_2_3) or (H_canaliculatus_M_contigs1027_2_3 and H_canaliculatus_M_contigs75524_1_1 and H_canaliculatus_M_contigs6754_1_1 and H_canaliculatus_M_contigs71768_1_1) or (H_canaliculatus_M_contigs1027_2_3 and H_canaliculatus_M_contigs75524_1_1 and H_canaliculatus_M_contigs6754_1_1) or (H_canaliculatus_M_contigs75524_1_1) | -
RXN-14693 | D-glucopyranuronate <=> aldehydo-D-glucuronate | cytosol | - | - | -
GLUCURONATE-REDUCTASE-RXN: L-Gulonate:NADP+ 6-oxidoreductase | aldehydo-D-glucuronate + NADPH + H+ => L-gulonate + NADP+ | cytosol | - | H_canaliculatus_M_contigs15005_2_1 | -